MapMan bin: Protein modification > ADP-ribosylation
Species: Zea mays
Database: MapMan bin assignment (PLAZA 5.0)
Identifier: 18.5
Parent bin: Protein modification
Child terms with annotated genes: Protein modification > ADP-ribosylation > protein ADP-ribosyltransferase (PARP) (3); Protein modification > ADP-ribosylation > poly(ADP-ribose) glycohydrolase (PARG) (1)

Protein modification > ADP-ribosylation > protein ADP-ribosyltransferase (PARP) (3):
LOC103627237, LOC103647201, Zm00001eb341090

Protein modification > ADP-ribosylation > poly(ADP-ribose) glycohydrolase (PARG) (1):
- LOC100280315 (Poly(ADP-ribose) glycohydrolase 1)
